Organism: Falsiroseomonas stagni DSM 19981. Proteins placed by automatic annotation (unreviewed entries).

Member: L-erythrulose-1-phosphate isomerase (EC 5.3.1.33). Genes: tpiA (SAMN02745775_10982, A0A1I4D3J4)
  L-erythrulose 1-phosphate = D-erythrulose 4-phosphate [RHEA:49588]

Pathway: erythritol degradation (carbohydrate metabolism) in Falsiroseomonas stagni DSM 19981.
